N-acetylmuramate degradation in Streptomyces liangshanensis

Class: Amino-sugar metabolism. Proteins placed by automatic annotation (unreviewed entries).

Member: N-acetylmuramic acid 6-phosphate etherase (EC 4.2.1.126). Genes: murQ (HA039_19395, A0A6G9H1J3)
  N-acetyl-D-muramate 6-phosphate + H2O = N-acetyl-D-glucosamine 6-phosphate + (R)-lactate [RHEA:26410]
